EMBL GEMs Geminicoccus roseus DSM 18922: Anaplerotic Reactions
Organism: Geminicoccus roseus DSM 18922
4 reactions and 6 genes.
The model file names no subsystems; reactions are grouped by the subsystem or pathway that their identifiers have in BiGG, VMH, KEGG or MetaCyc, so a group may be only a fragment of its pathway.

1. Isocitrate lyase, EC 4.1.3.1
   Isocitrate -> Glyoxylate + Succinate  (cytosol)
   Genes: WP_027136140.1

2. Malic enzyme (NADP), EC 1.1.1.40
   L-Malate + NADP+ -> CO2 + NADPH + Pyruvate  (cytosol)
   Genes: WP_027136108.1 or WP_084506959.1

3. Inorganic diphosphatase, EC 3.6.1.1
   H2O + Diphosphate -> H+ + 2 Phosphate  (cytosol)
   Genes: WP_027133331.1 or WP_051329078.1 or WP_051329108.1

4. Inorganic triphosphatase, EC 3.6.1.25
   H2O + Inorganic triphosphate -> H+ + Phosphate + Diphosphate  (cytosol)
   Genes: WP_051329078.1 or WP_051329108.1

Genes: WP_027136140.1, WP_027136108.1, WP_084506959.1, WP_027133331.1, WP_051329078.1, WP_051329108.1